Methylerythritol phosphate pathway

Organism: Vigna angularis
Source: Plant Reactome R-VAN-1119464; GO: isopentenyl diphosphate biosynthetic process, methylerythritol phosphate pathway (GO:0019288)

Inferred computationally, by protein orthology, from the curated rice pathway; names of forms and residue numbers follow that pathway's proteins.

Parent pathway: Cofactor biosyntheses

Steps, following the curated links (steps without a link are placed after those that make their inputs):

(1) 1-deoxy-D-xylulose-5-phosphate synthase
Reaction: GA3P + PYR → 1-deoxy-D-xylulose 5-phosphate + CO2
Compartment: plastid stroma
Catalysed by: 1-deoxy-D-xylulose-5-phosphate synthase, 1-deoxy-D-xylulose-5-phosphate synthase activity (EC 2.2.1.7)
Where:
  GA3P = D-glyceraldehyde 3-phosphate(2-)
  PYR = pyruvate
  1-deoxy-D-xylulose-5-phosphate synthase = any of Homologues of transketolase (LOC_OS05G33840.1), LR48_Vigan04g215300
  Homologues of transketolase (LOC_OS05G33840.1) = any of LR48_Vigan01g311900, LR48_Vigan09g217400

(2) 2-C-methyl-D-erythritol-4-phosphate+NADP+->1-deoxy-D-xylulose 5-phosphate+NADPH
Reaction: 1-deoxy-D-xylulose 5-phosphate + NADPH → 2-C-methyl-D-erythritol-4-phosphate + NADP+
Compartment: plastid stroma
Catalysed by: LR48_Vigan01g236600, 1-deoxy-D-xylulose-5-phosphate reductoisomerase activity (EC 1.1.1.267)
Where:
  2-C-methyl-D-erythritol-4-phosphate = 2-C-methyl-D-erythritol 4-(dihydrogen phosphate)
Follows, from another pathway: 1-deoxy-D-xylulose-5-phosphate synthase (in Pyridoxal 5'-phosphate biosynthesis)
Followed by: step 3

(3) 2-C-methyl-D-erythritol 4-phosphate cytidylyltransferase
Reaction: 2-C-methyl-D-erythritol-4-phosphate + CTP → 4-(cytidine 5'-diphospho)-2-C-methyl-D-erythritol + PPi
Compartment: plastid stroma
Catalysed by: LR48_Vigan01g318500, 2-C-methyl-D-erythritol 4-phosphate cytidylyltransferase activity (EC 2.7.7.60)
Where:
  4-(cytidine 5'-diphospho)-2-C-methyl-D-erythritol = 4-CDP-2-C-methyl-D-erythritol
Followed by: step 4

(4) 4-(cytidine 5'-diphospho)-2-C-methyl-D-erythritol kinase
Reaction: 4-(cytidine 5'-diphospho)-2-C-methyl-D-erythritol + ATP → 2-phospho-4-(cytidine 5'-diphospho)-2-C-methyl-D-erythritol + ADP
Compartment: plastid stroma
Catalysed by: LOC108343791, 4-(cytidine 5'-diphospho)-2-C-methyl-D-erythritol kinase activity (EC 2.7.1.148)
Where:
  2-phospho-4-(cytidine 5'-diphospho)-2-C-methyl-D-erythritol = 4-CDP-2-C-methyl-D-erythritol 2-phosphate
Followed by: step 5

(5) 2-C-methyl-D-erythritol 2,4-cyclodiphosphate synthase
Reaction: 2-phospho-4-(cytidine 5'-diphospho)-2-C-methyl-D-erythritol → 2-C-methyl-D-erythritol-2,4-cyclodiphosphate + cytidine 5'-monophosphate
Compartment: plastid stroma
Catalysed by: Homologues of eukaryotic aspartyl protease domain containing protein (LOC_OS07G40260.1), 2-C-methyl-D-erythritol 2,4-cyclodiphosphate synthase activity (EC 4.6.1.12)
Where:
  2-C-methyl-D-erythritol-2,4-cyclodiphosphate = 2-C-methyl-D-erythritol 2,4-cyclic diphosphate
  Homologues of eukaryotic aspartyl protease domain containing protein (LOC_OS07G40260.1) = any of LOC108336038, LR48_Vigan01g194000
Followed by: step 6

(6) 1-hydroxy-2-methyl-2-(E)-butenyl 4-diphosphate+H2O+a protein disulfide->2-C-methyl-D-erythritol-2,4-cyclodiphosphate+a protein dithiol
Reaction: 2-C-methyl-D-erythritol-2,4-cyclodiphosphate + a protein dithiol → 1-hydroxy-2-methyl-2-(E)-butenyl 4-diphosphate + a protein disulfide + H2O
Compartment: plastid stroma
Catalysed by: LOC108334232, oxidoreductase activity, acting on CH or CH2 groups, disulfide as acceptor (EC 1.17.4)
Where:
  a protein dithiol = protein dithiol
  1-hydroxy-2-methyl-2-(E)-butenyl 4-diphosphate = (2E)-4-hydroxy-3-methylbut-2-en-1-yl diphosphate
  a protein disulfide = protein disulfide

(7) 1-hydroxy-2-methyl-2-(E)-butenyl 4-diphosphate+NAD(P)H+H+->delta3-isopentenyl-PP+NAD(P)++H2O
Reaction: 1-hydroxy-2-methyl-2-(E)-butenyl 4-diphosphate + NAD(P)H + H+ → IPPP + H2O + NAD(P)+
Compartment: plastid stroma
Catalysed by: LOC108340401, 4-hydroxy-3-methylbut-2-enyl diphosphate reductase activity (EC 1.17.7.4)
Where:
  NAD(P)H = any of NADH, NADPH
  IPPP = isopentenyl diphosphate(3-)
  NAD(P)+ = any of NAD+, NADP+
Followed by: step 8
Leads on, in another pathway, to: isopentenyl-diphosphate delta-isomerase (in Mevalonate pathway)

(8) Isopentenyl-diphosphate delta-isomerase
Reaction: IPPP → DMAPP
Compartment: plastid stroma
Where:
  DMAPP = prenyl diphosphate
Follows, from another pathway: diphosphomevalonate decarboxylase (in Mevalonate pathway)

(9) 1-hydroxy-2-methyl-2-(E)-butenyl 4-diphosphate+NAD(P)H+H+->dimethylallyl-PP+NAD(P)++H2O
Reaction: 1-hydroxy-2-methyl-2-(E)-butenyl 4-diphosphate + NAD(P)H + H+ → DMAPP + NAD(P)+ + H2O
Compartment: plastid stroma
Catalysed by: LOC108340401, 4-hydroxy-3-methylbut-2-enyl diphosphate reductase activity (EC 1.17.7.4)

Members (10): LOC108334232, LOC108336038, LOC108340401, LOC108343791, LR48_Vigan01g194000, LR48_Vigan01g236600, LR48_Vigan01g311900, LR48_Vigan01g318500, LR48_Vigan04g215300, LR48_Vigan09g217400